LPS core biosynthesis in Roseimicrobium gellanilyticum

Class: Bacterial outer membrane biogenesis. Proteins placed by automatic annotation (unreviewed entries).

Member: lipid IVA 3-deoxy-D-manno-octulosonic acid transferase (EC 2.4.99.12). Genes: DES53_102725 (A0A366HS58)
  lipid IVA (E. coli) + CMP-3-deoxy-beta-D-manno-octulosonate = alpha-Kdo-(2->6)-lipid IVA (E. coli) + CMP + H(+) [RHEA:28066]
